A KEGG organism pathway
Organism: Paraglaciecola sp. T6c (Prokaryotes > Bacteria > other Gammaproteobacteria > Paraglaciecola)
Genes are placed on KEGG's reference pathway by orthology. The organism may not use every step.

## Reaction sequence 1
Step 1: GTP => 2,5-Diamino-6-(5-phospho-D-ribosylamino)pyrimidin-4(3H)-one. GTP + 4 H2O <=> Formate + 2,5-Diamino-6-(5-phospho-D-ribosylamino)pyrimidin-4(3H)-one + 2 Orthophosphate (R00425, EC 3.5.4.25). Catalysed by GTP cyclohydrolase II: Patl_3961; 3,4-dihydroxy 2-butanone 4-phosphate synthase / GTP cyclohydrolase II: Patl_1313.
Step 2: 2,5-Diamino-6-(5-phospho-D-ribosylamino)pyrimidin-4(3H)-one => 5-Amino-6-(5'-phosphoribosylamino)uracil. 2,5-Diamino-6-(5-phospho-D-ribosylamino)pyrimidin-4(3H)-one + H2O <=> 5-Amino-6-(5'-phosphoribosylamino)uracil + Ammonia (R03459, EC 3.5.4.26). Catalysed by diaminohydroxyphosphoribosylaminopyrimidine deaminase / 5-amino-6-(5-phosphoribosylamino)uracil reductase: Patl_1311.
Step 3: 5-Amino-6-(5'-phosphoribosylamino)uracil => 5-Amino-6-(5'-phospho-D-ribitylamino)uracil. 5-Amino-6-(5'-phospho-D-ribitylamino)uracil + NADP+ <=> 5-Amino-6-(5'-phosphoribosylamino)uracil + NADPH + H+ (R03458, EC 1.1.1.193). Catalysed by diaminohydroxyphosphoribosylaminopyrimidine deaminase / 5-amino-6-(5-phosphoribosylamino)uracil reductase: Patl_1311.
Step 4: 5-Amino-6-(5'-phospho-D-ribitylamino)uracil => 5-Amino-6-(1-D-ribitylamino)uracil. 5-Amino-6-(5'-phospho-D-ribitylamino)uracil + H2O <=> 5-Amino-6-(1-D-ribitylamino)uracil + Orthophosphate (R07280, EC 3.1.3.104). Catalysed by FMN hydrolase / 5-amino-6-(5-phospho-D-ribitylamino)uracil phosphatase: Patl_4077.
Step 5: New starting compound: D-Ribulose 5-phosphate => L-3,4-Dihydroxybutan-2-one 4-phosphate. D-Ribulose 5-phosphate <=> L-3,4-Dihydroxybutan-2-one 4-phosphate + Formate (R07281, EC 4.1.99.12). Catalysed by 3,4-dihydroxy 2-butanone 4-phosphate synthase / GTP cyclohydrolase II: Patl_1313.
Step 6: 5-Amino-6-(1-D-ribitylamino)uracil + L-3,4-Dihydroxybutan-2-one 4-phosphate => 6,7-Dimethyl-8-(D-ribityl)lumazine. 5-Amino-6-(1-D-ribitylamino)uracil + L-3,4-Dihydroxybutan-2-one 4-phosphate <=> 6,7-Dimethyl-8-(D-ribityl)lumazine + 2 H2O + Orthophosphate (R04457, EC 2.5.1.78). Catalysed by 6,7-dimethyl-8-ribityllumazine synthase: Patl_1314.
Step 7: 6,7-Dimethyl-8-(D-ribityl)lumazine => Riboflavin. 2 6,7-Dimethyl-8-(D-ribityl)lumazine <=> Riboflavin + 5-Amino-6-(1-D-ribitylamino)uracil (R00066, EC 2.5.1.9). Catalysed by riboflavin synthase: Patl_1312.
Step 8: Riboflavin => FMN. ATP + Riboflavin <=> ADP + FMN (R00549, EC 2.7.1.26). Catalysed by riboflavin kinase / FMN adenylyltransferase: Patl_3179.
Step 9: FMN => FAD. ATP + FMN <=> Diphosphate + FAD (R00161, EC 2.7.7.2). Catalysed by riboflavin kinase / FMN adenylyltransferase: Patl_3179.

## Further reactions
- FMN => Riboflavin. FMN + H2O <=> Riboflavin + Orthophosphate (R00548, EC 3.1.3.102). Catalysed by FMN hydrolase / 5-amino-6-(5-phospho-D-ribitylamino)uracil phosphatase: Patl_4077.
- Riboflavin => Reduced riboflavin. Reduced riboflavin + NADP+ <=> Riboflavin + NADPH + H+ (R05707, EC 1.5.1.41). Catalysed by NAD(P)H-flavin reductase: Patl_0991.
- FMN => Reduced FMN. Reduced FMN + NAD+ <=> FMN + NADH + H+ (R05705, EC 1.5.1.41). Catalysed by NAD(P)H-flavin reductase: Patl_0991.
- Riboflavin => Reduced riboflavin. Reduced riboflavin + NAD+ <=> Riboflavin + NADH + H+ (R09750, EC 1.5.1.41). Catalysed by NAD(P)H-flavin reductase: Patl_0991.
- Dimethylallyl diphosphate => Dimethylallyl phosphate. Dimethylallyl diphosphate + H2O <=> Dimethylallyl phosphate + Orthophosphate (R12896, EC 3.6.1.-). Catalysed by ADP-ribose diphosphatase: Patl_0431.

## Compounds on the reference map, across all species
FAD; GTP; FMN; D-Ribulose 5-phosphate; Dimethylallyl diphosphate; Riboflavin; Ribitol; Reduced riboflavin; 5-Amino-6-(5'-phosphoribosylamino)uracil; 2,5-Diamino-6-(5-phospho-D-ribosylamino)pyrimidin-4(3H)-one; FADH2; Prenol; Lumichrome; Reduced FMN; Dimethylbenzimidazole; 6,7-Dimethyl-8-(D-ribityl)lumazine; 5-Amino-6-(5'-phospho-D-ribitylamino)uracil; 5-Amino-6-(1-D-ribitylamino)uracil; 7-Hydroxy-6-methyl-8-ribityllumazine; L-3,4-Dihydroxybutan-2-one 4-phosphate; 2-Amino-5-formylamino-6-(5-phospho-D-ribosylamino)pyrimidin-4(3H)-one; 2,5-Diamino-6-(5-phospho-D-ribitylamino)pyrimidin-4(3H)-one; Dimethylallyl phosphate; Prenylated FMNH2

Name of this pathway: Riboflavin metabolism - Paraglaciecola sp. T6c
KEGG pathway pat00740
Class: Metabolism > Metabolism of cofactors and vitamins

## Modules complete in this genome
- Riboflavin biosynthesis, plants and bacteria, GTP => riboflavin/FMN/FAD (M00125)

## Related pathways
- Pentose phosphate pathway; Pentose and glucuronate interconversions; Purine metabolism; Porphyrin metabolism; Terpenoid backbone biosynthesis
